Biotin biosynthesis in Rhodopirellula europaea 6C

Class: Cofactor biosynthesis. Proteins placed by automatic annotation (unreviewed entries).

Sub-pathway: biotin from 7,8-diaminononanoate
Step 1 of 2: dethiobiotin synthase (EC 6.3.3.3). Genes: bioD (RE6C_05307, M2AB96)
  (7R,8S)-7,8-diammoniononanoate + CO2 + ATP = (4R,5S)-dethiobiotin + ADP + phosphate + 3 H(+) [RHEA:15805]
  (7R,8S)-8-amino-7-(carboxyamino)nonanoate + ATP = (4R,5S)-dethiobiotin + ADP + phosphate + H(+) [RHEA:63684]
Step 2 of 2: biotin synthase (EC 2.8.1.6). Genes: bioB (RE6C_03802, M2B0Z8)
  (4R,5S)-dethiobiotin + (sulfur carrier)-SH + 2 reduced [2Fe-2S]-[ferredoxin] + 2 S-adenosyl-L-methionine = (sulfur carrier)-H + biotin + 2 5'-deoxyadenosine + 2 L-methionine + 2 oxidized [2Fe-2S]-[ferredoxin] [RHEA:22060]
